Organism: Oropetium thomaeum
Source: MapMan bin assignment (PLAZA 5.0)

Genes assigned to this bin (1):
- Ot_Chr1_g04220

MapMan bin: Photosynthesis > photophosphorylation > ATP synthase complex > peripheral CF1 subcomplex > subunit delta
Identifier: 1.1.9.2.4
Parent bin: Photosynthesis > photophosphorylation > ATP synthase complex > peripheral CF1 subcomplex
